Acetyl-CoA biosynthesis in Phaeovulum vinaykumarii

Class: Metabolic intermediate biosynthesis. Proteins placed by automatic annotation (unreviewed entries).

Sub-pathway: acetyl-CoA from acetate
Step 1 of 2: acetate kinase (EC 2.7.2.1). Genes: ackA (SAMN05421795_101505, A0A1N7K0L4)
  acetate + ATP = acetyl phosphate + ADP [RHEA:11352]
